# Arginine and proline metabolism - Suicoccus acidiformans
KEGG pathway abae00330
Organism: Suicoccus acidiformans (Prokaryotes > Bacteria > Bacilli > Suicoccus)
Genes are placed on KEGG's reference pathway by orthology. The organism may not use every step.
Class: Metabolism > Amino acid metabolism

Proline biosynthesis, glutamate => proline (module M00015, complete in this genome):
1. L-Glutamate => L-Glutamyl 5-phosphate. ATP + L-Glutamate <=> ADP + L-Glutamyl 5-phosphate (R00239, EC 2.7.2.11). Catalysed by glutamate 5-kinase: proB (CL176_10565).
2. L-Glutamyl 5-phosphate => L-Glutamate 5-semialdehyde. L-Glutamate 5-semialdehyde + Orthophosphate + NADP+ <=> L-Glutamyl 5-phosphate + NADPH + H+ (R03313, EC 1.2.1.41). Catalysed by glutamate-5-semialdehyde dehydrogenase: CL176_10560.
3. L-Glutamate 5-semialdehyde <=> (S)-1-Pyrroline-5-carboxylate. L-Glutamate 5-semialdehyde <=> (S)-1-Pyrroline-5-carboxylate + H2O (R03314). Non-enzymatic.
4. (S)-1-Pyrroline-5-carboxylate <=> L-Proline. L-Proline + NADP+ <=> (S)-1-Pyrroline-5-carboxylate + NADPH + H+ (R01251, EC 1.5.1.2). Catalysed by pyrroline-5-carboxylate reductase: proC (CL176_06010).

Further reactions:
- Agmatine => Putrescine. Agmatine + H2O <=> Putrescine + Urea (R01157, EC 3.5.3.11). Catalysed by agmatinase: CL176_06335.
- N4-Acetylaminobutanal => 4-Acetamidobutanoate. N4-Acetylaminobutanal + NAD+ + H2O <=> 4-Acetamidobutanoate + NADH + H+ (R05050, EC 1.2.1.3). Catalysed by aldehyde dehydrogenase (NAD+): CL176_06815, CL176_04805.
- (S)-1-Pyrroline-5-carboxylate <=> L-Proline. L-Proline + NAD+ <=> (S)-1-Pyrroline-5-carboxylate + NADH + H+ (R01248, EC 1.5.1.2). Catalysed by pyrroline-5-carboxylate reductase: proC.
- 4-Guanidinobutanamide => 4-Guanidinobutanoate. 4-Guanidinobutanamide + H2O <=> 4-Guanidinobutanoate + Ammonia (R03180, EC 3.5.1.4). Catalysed by amidase: CL176_06820, CL176_08690.
- 4-Aminobutyraldehyde => 4-Aminobutanoate. 4-Aminobutyraldehyde + NADP+ + H2O <=> 4-Aminobutanoate + NADPH + H+ (R01986, EC 1.2.1.3). Catalysed by aldehyde dehydrogenase (NAD+): CL176_06815, CL176_04805.
- 4-Aminobutyraldehyde => 4-Aminobutanoate. 4-Aminobutyraldehyde + NAD+ + H2O <=> 4-Aminobutanoate + NADH + H+ (R02549, EC 1.2.1.3). Catalysed by aldehyde dehydrogenase (NAD+): CL176_06815, CL176_04805.
- Creatinine => N-Methylhydantoin. Creatinine + H2O <=> N-Methylhydantoin + Ammonia (R02922, EC 3.5.4.21). Catalysed by cytosine/creatinine deaminase: CL176_05455.
- N-Methylhydantoin <=> N-Carbamoylsarcosine. ATP + N-Methylhydantoin + 2 H2O <=> ADP + Orthophosphate + N-Carbamoylsarcosine (R03187, EC 3.5.2.14). Catalysed by N-methylhydantoinase A: CL176_06545; N-methylhydantoinase B: CL176_06540.
- L-1-Pyrroline-3-hydroxy-5-carboxylate => Hydroxyproline. Hydroxyproline + NAD+ <=> L-1-Pyrroline-3-hydroxy-5-carboxylate + NADH + H+ (R03291, EC 1.5.1.2). Catalysed by pyrroline-5-carboxylate reductase: proC.
- L-1-Pyrroline-3-hydroxy-5-carboxylate => Hydroxyproline. Hydroxyproline + NADP+ <=> L-1-Pyrroline-3-hydroxy-5-carboxylate + NADPH + H+ (R03293, EC 1.5.1.2). Catalysed by pyrroline-5-carboxylate reductase: proC.
- L-erythro-4-Hydroxyglutamate => (4R)-4-Hydroxy-2-oxoglutarate. L-erythro-4-Hydroxyglutamate + 2-Oxoglutarate <=> (4R)-4-Hydroxy-2-oxoglutarate + L-Glutamate (R05052, EC 2.6.1.1). Catalysed by aspartate aminotransferase: CL176_10145.
- Peptide => L-Proline. Peptide + H2O <=> L-Proline + Peptide (R00135, EC 3.4.11.5). Catalysed by proline iminopeptidase: pip (CL176_06005).

Modules complete in this genome:
- Proline biosynthesis, glutamate => proline (M00015)
